DNA replication in Companilactobacillus nuruki

Class: Genetic information processing. Proteins placed by automatic annotation (unreviewed entries).

Member: ribonucleoside-diphosphate reductase (EC 1.17.4.1). Genes: nrdF (CBP76_03225, A0A2N7AWP3), CBP76_03220 (A0A2N7AWP4)
  a 2'-deoxyribonucleoside 5'-diphosphate + [thioredoxin]-disulfide + H2O = a ribonucleoside 5'-diphosphate + [thioredoxin]-dithiol [RHEA:23252]
